Reactions with no subsystem in unclassified Sutterella (metagenomic species pangenome msp_0466) (part 1 of 3)
Subsystem of Gut microbiome atlas model msp_0466, a genome-scale metabolic model of unclassified Sutterella (metagenomic species pangenome msp_0466). It holds 445 reactions.

1. Ferrocytochrome-c:hydrogen-peroxide oxidoreductase (rxn00014), EC 1.11.1.5
   H2O2 + 2 H+ + 2 Cytochrome c2+ → 2 H2O + 2 Cytochrome c3+  (cytosol)

2. Triphosphate phosphohydrolase (rxn00106), EC 3.6.1.25, 3.6.1.1
   Phosphate + PPi → H2O + Triphosphate  (cytosol)

3. ATP:polyphosphate phosphotransferase (rxn00104), EC 2.7.4.1
   ADP + H+ + Triphosphate → ATP + PPi  (cytosol)

4. adenylate kinase (Inorganic triphosphate) (rxn10052), EC 2.7.4.3
   AMP + H+ + Triphosphate ⇌ ADP + PPi  (cytosol)

5. (S)-Lactate adenylohydrolase (rxn00135), EC 3.6.1.29
   H2O + P1,P2-Bis(5'-adenosyl) triphosphate ⇌ ADP + AMP  (cytosol)

6. Adenosine 3',5'-bisphosphate 3'(2')-phosphohydrolase (rxn00137), EC 3.1.3.7
   H2O + Adenosine 3-5-bisphosphate → Phosphate + AMP + H+  (cytosol)

7. S-Adenosyl-L-homocysteine aminohydrolase (rxn00142), EC 3.5.4.28
   NH3 + S-Inosyl-L-homocysteine → H2O + S-Adenosyl-homocysteine + H+  (cytosol)

8. S-Adenosyl-L-methionine:uroporphyrin-III C-methyltransferase (rxn02776), EC 2.1.1.107
   2 S-Adenosyl-L-methionine + 2 H+ + Uroporphyrin III ⇌ 2 S-Adenosyl-homocysteine + Sirohydrochlorin  (cytosol)

9. precorrin-6Y C5,15-methyltransferase (decarboxylating) (rxn04051), EC 2.1.1.132
   2 S-Adenosyl-L-methionine + Cobalt-precorrin 6B ⇌ CO2 + 2 S-Adenosyl-homocysteine + H+ + Cobalt-precorrin 8  (cytosol)

10. uroporphyrinogen methyltransferase (rxn09557), EC 2.1.1.107
   2 S-Adenosyl-L-methionine + UroporphyrinogenIII ⇌ 2 S-Adenosyl-homocysteine + 4 H+ + Sirohydrochlorin  (cytosol)

11. sirohydrochlorin ferrochelatase (rxn12221)
   Fe2+ + Sirohydrochlorin ⇌ 2 H+ + Siroheme  (cytosol)

12. Biomass_Bacteria
   54.613 H2O + 59.98 ATP + 0.001787 NAD + 4.5e-05 NADH + 0.000335 NADPH + 0.000112 NADP + 0.000168 CoA + 0.01128 NH3 + 0.000223 FAD + 0.000223 Pyridoxal phosphate + 0.000223 S-Adenosyl-L-methionine + 0.000279 Acetyl-CoA + 0.2557 L-Glutamate + 0.000223 Heme + 0.003008 Mn2+ + 0.5953 Glycine + 0.003008 Zn2+ + 0.4991 L-Alanine + 0.2091 GTP + 0.3334 L-Lysine + 0.2342 L-Aspartate + 0.000223 GSH + 0.00376 Sulfate + 0.2874 L-Arginine + 0.1298 CTP + 0.2557 L-Glutamine + 0.2097 L-Serine + 0.000223 TPP + 0.003008 Cu2+ + 0.1493 L-Methionine + 0.1401 UTP + 0.004512 Ca2+ + 0.05523 L-Tryptophan + 0.18 L-Phenylalanine + 0.134 L-Tyrosine + 3.1e-05 Malonyl-CoA + 9.8e-05 Succinyl-CoA + 0.08899 L-Cysteine + 0.000223 Tetrahydrofolate + 0.004512 Cl- + 0.4378 L-Leucine + 0.02481 dATP + 0.03327 Putrescine + 0.0921 L-Histidine + 0.000223 5-10-Methylenetetrahydrofolate + 0.2148 L-Proline + 0.2342 L-Asparagine + 0.003008 Co2+ + 0.4119 L-Valine + 0.2465 L-Threonine + 0.000223 10-Formyltetrahydrofolate + 0.000223 Chorismate + 0.000223 Riboflavin + 0.02561 dGTP + 0.007519 Mg + 0.006744 Spermidine + 0.2823 L-Isoleucine + 0.000223 5-Methyltetrahydrofolate + 0.02561 dCTP + 0.02481 TTP + 0.000223 Siroheme + 5.5e-05 Bactoprenyl diphosphate + 0.006767 Fe2+ + 0.006767 fe3 + 0.001345 two linked disacharide tripeptide murein units (uncrosslinked, middle of chain) + 0.000605 two disacharide linked murein units, tripeptide crosslinked tetrapeptide (A2pm->D-ala) (middle of chain) + 0.005381 two linked disacharide tetrapeptide murein units (uncrosslinked, middle of chain) + 0.005448 two disacharide linked murein units, tetrapeptide corsslinked tetrapeptide (A2pm->D-ala) (middle of chain) + 0.000673 three disacharide linked murein units (tetrapeptide crosslinked tetrapeptide (A2pm->D-ala) & tetrapeptide corsslinked tetrapeptide (A2pm->D-ala)) (middle of chain) → 59.81 ADP + 58.8062 Phosphate + 0.7498 PPi + 59.81 H+ + Biomass  (cytosol)

13. D-Glucose-6-phosphate ketol-isomerase (rxn00558), EC 5.3.1.9
   D-glucose-6-phosphate ⇌ D-fructose-6-phosphate  (cytosol)

14. Pyrophosphate:D-fructose-6-phosphate 1-phosphotransferase (rxn00551), EC 2.7.1.90
   PPi + D-fructose-6-phosphate → Phosphate + H+ + D-fructose-1,6-bisphosphate  (cytosol)

15. CTP:D-fructose-6-phosphate 1-phosphotransferase (rxn00554), EC 2.7.1.11
   CTP + D-fructose-6-phosphate → CDP + D-fructose-1,6-bisphosphate  (cytosol)

16. CTP:pyruvate O2-phosphotransferase (rxn00411), EC 2.7.1.40
   Phosphoenolpyruvate + CDP → Pyruvate + CTP  (cytosol)

17. Cystathionine L-homocysteine-lyase (deaminating) (rxn00950), EC 4.4.1.8
   H2O + Cystathionine ⇌ NH3 + Pyruvate + Homocysteine  (cytosol)

18. rxn05938, EC 1.2.7.1
   CoA + Pyruvate + Oxidizedferredoxin → CO2 + Acetyl-CoA + H+ + Reducedferredoxin  (cytosol)

19. Acetyl-CoA:maltose O-acetyltransferase (rxn01133), EC 2.3.1.79
   Acetyl-CoA + Maltose → CoA + Acetyl-maltose  (cytosol)

20. dTDP-4-acetamido-4,6-dideoxy-D-glucose:2-oxoglutarate (rxn01998), EC 2.6.1.33
   CoA + 2-Oxoglutarate + H+ + dTDP-4-acetamido-4,6-dideoxy-D-glucose ⇌ Acetyl-CoA + L-Glutamate + dTDP-4-oxo-6-deoxy-D-glucose  (cytosol)

21. KAS8 (rxn05291), EC 2.3.1.41
   14 NADPH + Acetyl-CoA + 20 H+ + 7 Malonyl-CoA → 6 H2O + 14 NADP + 8 CoA + 7 CO2 + Palmitate  (cytosol)

22. b-ketoacyl synthetase (n-C14:0) (rxn05744), EC 2.3.1.41
   12 NADPH + Acetyl-CoA + 17 H+ + 6 Malonyl-CoA → 5 H2O + 12 NADP + 7 CoA + 6 CO2 + Myristic acid  (cytosol)

23. Acyl-CoA:acetate CoA-transferase (rxn05833), EC 2.8.3.8
   Acetate + Acyl-CoA ⇌ Acetyl-CoA + Alkanate  (cytosol)

24. Acyl-CoA:beta-D-galactoside 6-acetyltransferase (rxn06190), EC 2.3.1.18
   Acetyl-CoA + beta-D-Galactoside → CoA + 6-Acetyl-beta-D-galactoside  (cytosol)

25. Acetyl-CoA:2-deoxystreptamine-antibiotic N3'-acetyltransferase (rxn06660), EC 2.3.1.81
   Acetyl-CoA + 2-Deoxystreptamine antibiotic → CoA + N3'-Acetyl-2-deoxystreptamine antibiotic  (cytosol)

26. Acetyl-CoA:carbon-dioxide ligase (ADP-forming) (rxn06673), EC 6.4.1.2
   Acetyl-CoA + Carboxybiotin-carboxyl-carrier protein → Malonyl-CoA + Holo-[carboxylase]  (cytosol)

27. KAS1 (rxn05274), EC 2.3.1.41
   10 NADPH + 14 H+ + 5 Malonyl-CoA + Isobutyryl-CoA → 4 H2O + 10 NADP + 6 CoA + 5 CO2 + fa1  (cytosol)

28. FACOAL140(ISO) (rxn05247), EC 6.2.1.3
   ATP + CoA + H+ + fa1 → PPi + AMP + fa1coa  (cytosol)

29. isotetradecanoyl-1-acylglycerol-3-phosphate O-acyltransferase (rxn10216), EC 2.3.1.51
   fa1coa + 1-isotetradecanoyl-sn-glycerol 3-phosphate → CoA + 1,2-diisotetradecanoyl-sn-glycerol 3-phosphate  (cytosol)

30. isotetradecanoyl-phosphatidate cytidylyltransferase (rxn10222), EC 2.7.7.41
   CTP + 1,2-diisotetradecanoyl-sn-glycerol 3-phosphate ⇌ PPi + CDP-1,2-diisotetradecanoylglycerol  (cytosol)

31. isotetradecanoyl-CDPdiacylglycerol-serine O-phosphatidyltransferase (rxn10228), EC 2.7.8.8
   L-Serine + CDP-1,2-diisotetradecanoylglycerol → CMP + H+ + Diisotetradecanoylphosphatidylserine  (cytosol)

32. isotetradecanoyl-CDPdiacylglycerol:sn-glycerol-3-phosphate 3-phosphatidyltransferase (rxn10261), EC 2.7.8.5
   Glycerol-3-phosphate + CDP-1,2-diisotetradecanoylglycerol → CMP + Diisotetradecanoylphosphatidylglycerophosphate  (cytosol)

33. isotetradecanoyl-Phosphatidylglycerophosphate phosphohydrolase (rxn10267), EC 3.1.3.27
   H2O + Diisotetradecanoylphosphatidylglycerophosphate → Phosphate + H+ + Diisotetradecanoylphosphatidylglycerol  (cytosol)

34. fatty-acid--CoA ligase (Iso-C14:0) (rxn10404), EC 6.2.1.3
   ATP + CoA + H+ + fa1 → PPi + AMP + Iso-C14:0 CoA  (cytosol)

35. KAS11 (rxn05275), EC 2.3.1.41
   12 NADPH + 17 H+ + 6 Malonyl-CoA + Isovaleryl-CoA → 5 H2O + 12 NADP + 7 CoA + 6 CO2 + fa11  (cytosol)

36. FACOAL170(ISO) (rxn05252), EC 6.2.1.3
   ATP + CoA + H+ + fa11 → PPi + AMP + fa11coa  (cytosol)

37. isoheptadecanoyl-1-acylglycerol-3-phosphate O-acyltransferase (rxn10214), EC 2.3.1.51
   fa11coa + 1-isoheptadecanoyl-sn-glycerol 3-phosphate → CoA + 1,2-diisoheptadecanoyl-sn-glycerol 3-phosphate  (cytosol)

38. isoheptadecanoyl-phosphatidate cytidylyltransferase (rxn10220), EC 2.7.7.41
   CTP + 1,2-diisoheptadecanoyl-sn-glycerol 3-phosphate ⇌ PPi + CDP-1,2-diisoheptadecanoylglycerol  (cytosol)

39. isoheptadecanoyl-CDPdiacylglycerol-serine O-phosphatidyltransferase (rxn10226), EC 2.7.8.8
   L-Serine + CDP-1,2-diisoheptadecanoylglycerol → CMP + H+ + Diisoheptadecanoylphosphatidylserine  (cytosol)

40. isoheptadecanoyl-CDPdiacylglycerol:sn-glycerol-3-phosphate 3-phosphatidyltransferase (rxn10259), EC 2.7.8.5
   Glycerol-3-phosphate + CDP-1,2-diisoheptadecanoylglycerol → CMP + Diisoheptadecanoylphosphatidylglycerophosphate  (cytosol)

41. isoheptadecanoyl-Phosphatidylglycerophosphate phosphohydrolase (rxn10265), EC 3.1.3.27
   H2O + Diisoheptadecanoylphosphatidylglycerophosphate → Phosphate + H+ + Diisoheptadecanoylphosphatidylglycerol  (cytosol)

42. fatty-acid--CoA ligase (Iso-C17:0) (rxn10409), EC 6.2.1.3
   ATP + CoA + H+ + fa11 → PPi + AMP + Iso-C17:0 CoA  (cytosol)

43. KAS12 (rxn05276), EC 2.3.1.41
   12 NADPH + 17 H+ + 6 Malonyl-CoA + 2-Methylbutyryl-CoA → 5 H2O + 12 NADP + 7 CoA + 6 CO2 + fa12  (cytosol)

44. FACOAL170(anteiso) (rxn05251), EC 6.2.1.3
   ATP + CoA + H+ + fa12 → PPi + AMP + fa12coa  (cytosol)

45. anteisoheptadecanoyl-1-acylglycerol-3-phosphate O-acyltransferase (rxn10215), EC 2.3.1.51
   fa12coa + 1-anteisoheptadecanoyl-sn-glycerol 3-phosphate → CoA + 1,2-dianteisoheptadecanoyl-sn-glycerol 3-phosphate  (cytosol)

46. anteisoheptadecanoyl-phosphatidate cytidylyltransferase (rxn10221), EC 2.7.7.41
   CTP + 1,2-dianteisoheptadecanoyl-sn-glycerol 3-phosphate ⇌ PPi + CDP-1,2-dianteisoheptadecanoylglycerol  (cytosol)

47. anteisoheptadecanoyl-CDPdiacylglycerol-serine O-phosphatidyltransferase (rxn10227), EC 2.7.8.8
   L-Serine + CDP-1,2-dianteisoheptadecanoylglycerol → CMP + H+ + Dianteisoheptadecanoylphosphatidylserine  (cytosol)

48. anteisoheptadecanoyl-CDPdiacylglycerol:sn-glycerol-3-phosphate 3-phosphatidyltransferase (rxn10260), EC 2.7.8.5
   Glycerol-3-phosphate + CDP-1,2-dianteisoheptadecanoylglycerol → CMP + Dianteisoheptadecanoylphosphatidylglycerophosphate  (cytosol)

49. anteisoheptadecanoyl-Phosphatidylglycerophosphate phosphohydrolase (rxn10266), EC 3.1.3.27
   H2O + Dianteisoheptadecanoylphosphatidylglycerophosphate → Phosphate + H+ + Dianteisoheptadecanoylphosphatidylglycerol  (cytosol)

50. fatty-acid--CoA ligase (anteiso-C17:0) (rxn10408), EC 6.2.1.3
   ATP + CoA + H+ + fa12 → PPi + AMP + Anteiso-C17:0 CoA  (cytosol)

51. KAS3 (rxn05278), EC 2.3.1.41
   10 NADPH + 14 H+ + 5 Malonyl-CoA + Isovaleryl-CoA → 4 H2O + 10 NADP + 6 CoA + 5 CO2 + fa3  (cytosol)

52. FACOAL150(ISO) (rxn05249), EC 6.2.1.3
   ATP + CoA + H+ + fa3 → PPi + AMP + fa3coa  (cytosol)

53. isopentadecanoyl-1-acylglycerol-3-phosphate O-acyltransferase (rxn10217), EC 2.3.1.51
   fa3coa + 1-isopentadecanoyl-sn-glycerol 3-phosphate → CoA + 1,2-diisopentadecanoyl-sn-glycerol 3-phosphate  (cytosol)

54. isopentadecanoyl-phosphatidate cytidylyltransferase (rxn10223), EC 2.7.7.41
   CTP + 1,2-diisopentadecanoyl-sn-glycerol 3-phosphate ⇌ PPi + CDP-1,2-diisopentadecanoylglycerol  (cytosol)

55. isopentadecanoyl-CDPdiacylglycerol-serine O-phosphatidyltransferase (rxn10229), EC 2.7.8.8
   L-Serine + CDP-1,2-diisopentadecanoylglycerol → CMP + H+ + Diisopentadecanoylphosphatidylserine  (cytosol)

56. isopentadecanoyl-CDPdiacylglycerol:sn-glycerol-3-phosphate 3-phosphatidyltransferase (rxn10262), EC 2.7.8.5
   Glycerol-3-phosphate + CDP-1,2-diisopentadecanoylglycerol → CMP + Diisopentadecanoylphosphatidylglycerophosphate  (cytosol)

57. isopentadecanoyl-Phosphatidylglycerophosphate phosphohydrolase (rxn10268), EC 3.1.3.27
   H2O + Diisopentadecanoylphosphatidylglycerophosphate → Phosphate + H+ + Diisopentadecanoylphosphatidylglycerol  (cytosol)

58. fatty-acid--CoA ligase (Iso-C15:0) (rxn10406), EC 6.2.1.3
   ATP + CoA + H+ + fa3 → PPi + AMP + Iso-C15:0 CoA  (cytosol)

59. KAS4 (rxn05279), EC 2.3.1.41
   10 NADPH + 14 H+ + 5 Malonyl-CoA + 2-Methylbutyryl-CoA → 4 H2O + 10 NADP + 6 CoA + 5 CO2 + fa4  (cytosol)

60. FACOAL150(anteiso) (rxn05248), EC 6.2.1.3
   ATP + CoA + H+ + fa4 → PPi + AMP + fa4coa  (cytosol)

61. anteisopentadecanoyl-1-acylglycerol-3-phosphate O-acyltransferase (rxn10218), EC 2.3.1.51
   fa4coa + 1-anteisopentadecanoyl-sn-glycerol 3-phosphate → CoA + 1,2-dianteisopentadecanoyl-sn-glycerol 3-phosphate  (cytosol)

62. anteisopentadecanoyl-phosphatidate cytidylyltransferase (rxn10224), EC 2.7.7.41
   CTP + 1,2-dianteisopentadecanoyl-sn-glycerol 3-phosphate ⇌ PPi + CDP-1,2-dianteisopentadecanoylglycerol  (cytosol)

63. anteisopentadecanoyl-CDPdiacylglycerol-serine O-phosphatidyltransferase (rxn10230), EC 2.7.8.8
   L-Serine + CDP-1,2-dianteisopentadecanoylglycerol → CMP + H+ + Dianteisopentadecanoylphosphatidylserine  (cytosol)

64. anteisopentadecanoyl-CDPdiacylglycerol:sn-glycerol-3-phosphate 3-phosphatidyltransferase (rxn10263), EC 2.7.8.5
   Glycerol-3-phosphate + CDP-1,2-dianteisopentadecanoylglycerol → CMP + Dianteisopentadecanoylphosphatidylglycerophosphate  (cytosol)

65. anteisopentadecanoyl-Phosphatidylglycerophosphate phosphohydrolase (rxn10269), EC 3.1.3.27
   H2O + Dianteisopentadecanoylphosphatidylglycerophosphate → Phosphate + H+ + Dianteisopentadecanoylphosphatidylglycerol  (cytosol)

66. fatty-acid--CoA ligase (anteiso-C15:0) (rxn10405), EC 6.2.1.3
   ATP + CoA + H+ + fa4 → PPi + AMP + Anteiso-C15:0 CoA  (cytosol)

67. KAS6 (rxn05280), EC 2.3.1.41
   12 NADPH + 17 H+ + 6 Malonyl-CoA + Isobutyryl-CoA → 5 H2O + 12 NADP + 7 CoA + 6 CO2 + fa6  (cytosol)

68. FACOAL160(ISO) (rxn05250), EC 6.2.1.3
   ATP + CoA + H+ + fa6 → PPi + AMP + fa6coa  (cytosol)

69. isohexadecanoyl-1-acylglycerol-3-phosphate O-acyltransferase (rxn10219), EC 2.3.1.51
   fa6coa + 1-isohexadecanoyl-sn-glycerol 3-phosphate → CoA + 1,2-diisohexadecanoyl-sn-glycerol 3-phosphate  (cytosol)

70. isohexadecanoyl-phosphatidate cytidylyltransferase (rxn10225), EC 2.7.7.41
   CTP + 1,2-diisohexadecanoyl-sn-glycerol 3-phosphate ⇌ PPi + CDP-1,2-diisohexadecanoylglycerol  (cytosol)

71. isohexadecanoyl-CDPdiacylglycerol-serine O-phosphatidyltransferase (rxn10231), EC 2.7.8.8
   L-Serine + CDP-1,2-diisohexadecanoylglycerol → CMP + H+ + Diisohexadecanoylphosphatidylserine  (cytosol)

72. isohexadecanoyl-CDPdiacylglycerol:sn-glycerol-3-phosphate 3-phosphatidyltransferase (rxn10264), EC 2.7.8.5
   Glycerol-3-phosphate + CDP-1,2-diisohexadecanoylglycerol → CMP + Diisohexadecanoylphosphatidylglycerophosphate  (cytosol)

73. isohexadecanoyl-Phosphatidylglycerophosphate phosphohydrolase (rxn10270), EC 3.1.3.27
   H2O + Diisohexadecanoylphosphatidylglycerophosphate → Phosphate + H+ + Diisohexadecanoylphosphatidylglycerol  (cytosol)

74. fatty-acid--CoA ligase (Iso-C16:0) (rxn10407), EC 6.2.1.3
   ATP + CoA + H+ + fa6 → PPi + AMP + Iso-C16:0 CoA  (cytosol)

75. b-ketoacyl synthetase (Anteiso-C17:1) (rxn10026), EC 2.3.1.41
   11 NADPH + 16 H+ + 6 Malonyl-CoA + 2-Methylbutyryl-CoA ⇌ 5 H2O + 11 NADP + 7 CoA + 6 CO2 + Fatty acid (Anteiso-C17:1)  (cytosol)

76. fatty-acid--CoA ligase (anteiso-C17:1) (rxn10020), EC 6.2.1.3
   ATP + CoA + Fatty acid (Anteiso-C17:1) → PPi + AMP + Anteiso-C17:1 CoA  (cytosol)

77. b-ketoacyl synthetase (n-C18:0) (rxn10029), EC 2.3.1.41
   16 NADPH + Acetyl-CoA + 23 H+ + 8 Malonyl-CoA → 7 H2O + 16 NADP + 9 CoA + 8 CO2 + ocdca  (cytosol)

78. fatty-acid-CoA ligase (octadecanoate transport via vectoral Co-A coupling) (rxn08454), EC 6.2.1.3
   ATP + CoA + H+ + ocdca → PPi + AMP + strcoa  (cytosol)

79. stearoyl-1-acylglycerol-3-phosphate O-acyltransferase (rxn10213), EC 2.3.1.51
   strcoa + 1-octadecanoyl-sn-glycerol 3-phosphate → CoA + 1,2-dioctadecanoyl-sn-glycerol 3-phosphate  (cytosol)

80. CDP-diacylglycerol synthetase (n-C18:0) (rxn08311), EC 2.7.7.41
   CTP + 1,2-dioctadecanoyl-sn-glycerol 3-phosphate ⇌ PPi + CDP-1,2-dioctadecanoylglycerol  (cytosol)

81. Phosphatidylglycerol synthase (n-C18:0) (rxn09113), EC 2.7.8.5
   Glycerol-3-phosphate + CDP-1,2-dioctadecanoylglycerol ⇌ CMP + Phosphatidylglycerophosphate dioctadecanoyl  (cytosol)

82. phosphatidylglycerol phosphate phosphatase (n-C18:0) (rxn09106), EC 3.1.3.27
   H2O + Phosphatidylglycerophosphate dioctadecanoyl → Phosphate + H+ + Phosphatidylglycerol dioctadecanoyl  (cytosol)

83. Phosphatidylserine syntase (n-C18:0) (rxn09210), EC 2.7.8.8
   L-Serine + CDP-1,2-dioctadecanoylglycerol → CMP + H+ + phosphatidylserine dioctadecanoyl  (cytosol)

84. Phosphatidylserine decarboxylase (n-C18:0) (rxn09202), EC 4.1.1.65
   2 H+ + phosphatidylserine dioctadecanoyl ⇌ CO2 + phosphatidylethanolamine dioctadecanoyl  (cytosol)

85. b-ketoacyl synthetase (n-C18:1) (rxn10030), EC 2.3.1.41
   15 NADPH + Acetyl-CoA + 22 H+ + 8 Malonyl-CoA → 7 H2O + 15 NADP + 9 CoA + 8 CO2 + octadecenoate  (cytosol)

86. fatty-acid-CoA ligase (octadecenoate transport via vectoral Co-A coupling) (rxn08455), EC 6.2.1.3
   ATP + CoA + H+ + octadecenoate → PPi + AMP + Octadecenoyl-CoA  (cytosol)

87. b-ketoacyl synthetase (Iso-C16:1) (rxn10034), EC 2.3.1.41
   11 NADPH + 16 H+ + 6 Malonyl-CoA + Isobutyryl-CoA ⇌ 5 H2O + 11 NADP + 7 CoA + 6 CO2 + Fatty acid (Iso-C16:1)  (cytosol)

88. fatty-acid--CoA ligase (Iso-C16:1) (rxn10019), EC 6.2.1.3
   ATP + CoA + Fatty acid (Iso-C16:1) → PPi + AMP + Iso-C16:1 CoA  (cytosol)

89. b-ketoacyl synthetase (n-C16:1) (rxn10036), EC 2.3.1.41
   13 NADPH + Acetyl-CoA + 19 H+ + 7 Malonyl-CoA → 6 H2O + 13 NADP + 8 CoA + 7 CO2 + hexadecenoate  (cytosol)

90. fatty-acid-CoA ligase (hexadecenoate transport via vectoral Co-A coupling) (rxn08453), EC 6.2.1.3
   ATP + CoA + H+ + hexadecenoate → PPi + AMP + Hexadecenoyl-CoA  (cytosol)

91. b-ketoacyl synthetase (Iso-C17:1) (rxn10038), EC 2.3.1.41
   11 NADPH + 16 H+ + 6 Malonyl-CoA + Isovaleryl-CoA ⇌ 5 H2O + 11 NADP + 7 CoA + 6 CO2 + Fatty acid (Iso-C17:1)  (cytosol)

92. fatty-acid--CoA ligase (Iso-C17:1) (rxn10021), EC 6.2.1.3
   ATP + CoA + Fatty acid (Iso-C17:1) → PPi + AMP + Iso-C17:1 CoA  (cytosol)

93. biotin-carboxyl-carrier-protein:carbon-dioxide ligase (ADP-forming) (rxn06672), EC 6.3.4.14
   ATP + H2CO3 + Holo-[carboxylase] ⇌ ADP + Phosphate + H+ + Carboxybiotin-carboxyl-carrier protein  (cytosol)

94. D-glucose O-acetyltransferase (rxn08607), EC 2.3.1.79
   Acetyl-CoA + D-Glucose → CoA + 6-Acetyl-D-glucose  (cytosol)

95. Acetyl-CoA:hexanoate-CoA transferase (rxn08733), EC 2.8.3.8
   Acetyl-CoA + Hexanoate ⇌ Acetate + Hexanoyl-CoA  (cytosol)

96. O-Acetylhomoserine succinate-lyase (adding cysteine) (rxn03382), EC 2.5.1.48
   Selenocysteine + O-Acetylhomoserine ⇌ Acetate + H+ + Selenocystathionine  (cytosol)

97. Selenocystathionine Lysteine-lyase (deaminating) (rxn03374), EC 4.4.1.1
   H2O + Selenocystathionine ⇌ NH3 + 2-Oxobutyrate + Selenocysteine  (cytosol)

98. 2-oxobutanoate:ferredoxin 2-oxidoreductase (CoA-propionylating) (rxn05940), EC 1.2.7.1, 1.2.7.2
   CoA + 2-Oxobutyrate + Oxidizedferredoxin ⇌ CO2 + H+ + Propionyl-CoA + Reducedferredoxin  (cytosol)

99. L-Glutamate:ferredoxin oxidoreductase (transaminating) (rxn05760), EC 1.4.7.1
   2 L-Glutamate + Oxidizedferredoxin ⇌ 2-Oxoglutarate + L-Glutamine + 2 H+ + Reducedferredoxin  (cytosol)

100. rxn11732, EC 1.1.1.95
   NADH + 2-Oxoglutarate + H+ → NAD + 2-Hydroxyglutarate  (cytosol)

101. Ferredoxin:NADP+ oxidoreductase (rxn05937), EC 1.18.1.2
   NADP + H+ + Reducedferredoxin ⇌ NADPH + Oxidizedferredoxin  (cytosol)

102. Reduced ferredoxin:H+ oxidoreductase (rxn05759), EC 1.12.7.2
   2 Oxidizedferredoxin + H2 → 2 H+ + 2 Reducedferredoxin  (cytosol)

103. Acetyl-CoA:histone acetyltransferase (rxn11984), EC 2.3.1.48
   Acetyl-CoA + Histone-L-lysine → CoA + Acetylhistone  (cytosol)

104. acetyl-CoA:phosphinothricin N-acetyltransferase (rxn14279), EC 2.3.1.183
   Acetyl-CoA + Phosphinothricin ⇌ CoA + N-Acetylphinothricin  (cytosol)

105. 10-Formyltetrahydrofolate:L-glutamate ligase (ADP-forming) (rxn01210), EC 6.3.2.12, 6.3.2.17
   ATP + L-Glutamate + 10-Formyltetrahydrofolate → ADP + Phosphate + H+ + 10-Formyl-THF-L-glutamate  (cytosol)

106. 10-Formyltetrahydrofolyl L-glutamate:L-glutamate gamma-ligase (rxn06882), EC 6.3.2.17
   ATP + L-Glutamate + 10-Formyl-THF-L-glutamate → ADP + Phosphate + H+ + 10-Formyl-THF-polyglutamate  (cytosol)

107. Aromatic-amino-acid:2-oxoglutarate aminotransferase (rxn02236), EC 2.6.1.57
   L-Glutamate + Aromatic oxo acid → 2-Oxoglutarate + 3 H+ + Aromatic amino acid  (cytosol)

108. (5-Glutamyl)-peptide:amino-acid 5-glutamyltransferase (rxn02792), EC 2.3.2.2
   L-Glutamate + H+ + L-3-Cyanoalanine → H2O + CO2 + gamma-Glutamyl-3-aminopropiononitrile  (cytosol)

109. (5-Glutamyl)-peptide:amino-acid 5-glutamyltransferase (rxn06528), EC 2.3.2.2
   H2O + R-S-Glutathione ⇌ L-Glutamate + R-S-Alanylglycine  (cytosol)

110. Phosphoenolpyruvate:protein-L-histidine N-pros-phosphotransferase (rxn06200), EC 2.7.3.9
   Pyruvate + H+ + Protein N-pros-phosphohistidine → Phosphoenolpyruvate + Protein histidine  (cytosol)

111. UTP:pyruvate O2-phosphotransferase (rxn00460), EC 2.7.1.40
   UDP + Phosphoenolpyruvate → Pyruvate + UTP  (cytosol)

112. PDH2 (rxn10951), EC 1.2.7.1
   CoA + Pyruvate + FMN + H+ → CO2 + Acetyl-CoA + FMNH2  (cytosol)

113. TMDSf (rxn11007), EC 2.1.1.45
   5-10-Methylenetetrahydrofolate + dUMP + FMNH2 ⇌ FMN + Tetrahydrofolate + dTMP  (cytosol)

114. 5,6,7,8-Tetrahydrofolate:NAD+ oxidoreductase (rxn00685), EC 1.5.1.3
   NAD + Tetrahydrofolate → NADH + 3 H+ + Folate  (cytosol)

115. 5,6,7,8-Tetrahydrofolate:NADP+ oxidoreductase (rxn00687), EC 1.5.1.3
   NADP + Tetrahydrofolate → NADPH + 3 H+ + Folate  (cytosol)

116. rxn90004, EC 2.7.1.40
   Pyruvate + dCTP ⇌ Phosphoenolpyruvate + dCDP  (cytosol)

117. ITP:pyruvate O2-phosphotransferase (rxn00517), EC 2.7.1.40
   Phosphoenolpyruvate + IDP → Pyruvate + ITP  (cytosol)

118. rxn90005, EC 2.7.1.40
   Pyruvate + TTP ⇌ Phosphoenolpyruvate + dTDP  (cytosol)

119. ITP:D-fructose-6-phosphate 1-phosphotransferase (rxn00557), EC 2.7.1.11
   ITP + D-fructose-6-phosphate → IDP + D-fructose-1,6-bisphosphate  (cytosol)

120. adentylate kinase (ITP) (rxn08067), EC 2.7.4.3
   AMP + ITP ⇌ ADP + IDP  (cytosol)

121. ITP:Sedoheptulose 7-phosphate 1-phosphotransferase (rxn01348), EC 2.7.1.11
   ITP + Sedoheptulose7-phosphate → IDP + Sedoheptulose 1,7-bisphosphate  (cytosol)

122. UTP:D-fructose-6-phosphate 1-phosphotransferase (rxn00556), EC 2.7.1.11
   UTP + D-fructose-6-phosphate → UDP + D-fructose-1,6-bisphosphate  (cytosol)

123. UTP:Sedoheptulose 7-phosphate 1-phosphotransferase (rxn01347), EC 2.7.1.11
   UTP + Sedoheptulose7-phosphate → UDP + Sedoheptulose 1,7-bisphosphate  (cytosol)

124. UDP-N-acetylglucosamine diphosphorylase (rxn09486), EC 2.7.7.23
   UTP + N-Acetyl-D-glucosamine1-phosphate ⇌ PPi + UDP-N-acetyl-D-galactosamine  (cytosol)

125. UDP-N-acetyl-D-galactosamine pyrophosphohydrolase (periplasm) (rxn09340), EC 3.6.1.45
   H2O + UDP-N-acetyl-D-galactosamine → UMP + N-Acetyl-D-galactosamine 1-phosphate  (cytosol)

126. UDPMurAc(oyl-L-Ala-D-gamma-Glu-L-Lys-D-Ala-D-Ala):undecaprenyl- (rxn03902), EC 2.7.8.13
   Undecaprenylphosphate + UDP-N-acetylmuramoyl-L-alanyl-D-glutamyl-L-lysyl-D-alanyl-D-alanine ⇌ UMP + N-acetylmuramoyl-L-alanyl-D-glutamyl-L-lysyl-D-alanyl-D-alanine-diphosphoundecaprenol  (cytosol)

127. UDP-N-acetylglucosamine-N-acetylmuramyl-(pentapeptide)pyrophosphoryl-undecaprenol N-acetylglucosamine transferase (rxn03405), EC 2.4.1.227
   UDP-N-acetylglucosamine + N-acetylmuramoyl-L-alanyl-D-glutamyl-L-lysyl-D-alanyl-D-alanine-diphosphoundecaprenol ⇌ UDP + Undecaprenyl-diphospho-N-acetylmuramoyl-(N-acetylglucosamine)-L-alanyl-D-glutamyl-L-lysyl-D-alanyl-D-alanine  (cytosol)

128. Undecaprenyl-diphospho-N-acetylmuramoyl-(N-acetylglucosamine)- (rxn03406), EC 6.3.1.2
   ATP + NH3 + Undecaprenyl-diphospho-N-acetylmuramoyl-(N-acetylglucosamine)-L-alanyl-D-glutamyl-L-lysyl-D-alanyl-D-alanine → ADP + Phosphate + H+ + Undecaprenyl-diphospho-N-acetylmuramoyl-(N-acetylglucosamine)-L-alanyl-D-glutaminyl-L-lysyl-D-alanyl-D-alanine  (cytosol)

129. CTP:Sedoheptulose 7-phosphate 1-phosphotransferase (rxn01346), EC 2.7.1.11
   CTP + Sedoheptulose7-phosphate → CDP + Sedoheptulose 1,7-bisphosphate  (cytosol)

130. CDP-diacylglycerol synthetase (n-C12:0) (rxn08306), EC 2.7.7.41
   CTP + 1,2-didodecanoyl-sn-glycerol 3-phosphate ⇌ PPi + CDP-1,2-didodecanoylglycerol  (cytosol)

131. Phosphatidylglycerol synthase (n-C12:0) (rxn09108), EC 2.7.8.5
   Glycerol-3-phosphate + CDP-1,2-didodecanoylglycerol ⇌ CMP + Phosphatidylglycerophosphate didodecanoyl  (cytosol)

132. phosphatidylglycerol phosphate phosphatase (n-C14:0) (rxn09101), EC 3.1.3.27
   H2O + Phosphatidylglycerophosphate didodecanoyl → Phosphate + H+ + Phosphatidylglycerol didodecanoyl  (cytosol)

133. Phosphatidylserine syntase (n-C12:0) (rxn09205), EC 2.7.8.8
   L-Serine + CDP-1,2-didodecanoylglycerol → CMP + H+ + phosphatidylserine didodecanoyl  (cytosol)

134. Phosphatidylserine decarboxylase (n-C12:0) (rxn09197), EC 4.1.1.65
   2 H+ + phosphatidylserine didodecanoyl ⇌ CO2 + phosphatidylethanolamine didodecanoyl  (cytosol)

135. CDP-diacylglycerol synthetase (n-C14:0) (rxn08307), EC 2.7.7.41
   CTP + 1,2-ditetradecanoyl-sn-glycerol 3-phosphate ⇌ PPi + CDP-1,2-ditetradecanoylglycerol  (cytosol)

136. Phosphatidylglycerol synthase (n-C14:0) (rxn09109), EC 2.7.8.5
   Glycerol-3-phosphate + CDP-1,2-ditetradecanoylglycerol ⇌ CMP + Phosphatidylglycerophosphate ditetradecanoyl  (cytosol)

137. phosphatidylglycerol phosphate phosphatase (n-C14:0) (rxn09102), EC 3.1.3.27
   H2O + Phosphatidylglycerophosphate ditetradecanoyl → Phosphate + H+ + Phosphatidylglycerol ditetradecanoyl  (cytosol)

138. Phosphatidylserine syntase (n-C14:0) (rxn09206), EC 2.7.8.8
   L-Serine + CDP-1,2-ditetradecanoylglycerol → CMP + H+ + phosphatidylserine ditetradecanoyl  (cytosol)

139. Phosphatidylserine decarboxylase (n-C14:0) (rxn09198), EC 4.1.1.65
   2 H+ + phosphatidylserine ditetradecanoyl ⇌ CO2 + phosphatidylethanolamine ditetradecanoyl  (cytosol)

140. CDP-diacylglycerol synthetase (n-C14:1) (rxn08308), EC 2.7.7.41
   CTP + 1,2-ditetradec-7-enoyl-sn-glycerol 3-phosphate ⇌ PPi + CDP-1,2-ditetradec-7-enoylglycerol  (cytosol)

141. Phosphatidylglycerol synthase (n-C14:1) (rxn09110), EC 2.7.8.5
   Glycerol-3-phosphate + CDP-1,2-ditetradec-7-enoylglycerol ⇌ CMP + Phosphatidylglycerophosphate ditetradec-7-enoyl  (cytosol)

142. phosphatidylglycerol phosphate phosphatase (n-C14:1) (rxn09103), EC 3.1.3.27
   H2O + Phosphatidylglycerophosphate ditetradec-7-enoyl → Phosphate + H+ + Phosphatidylglycerol ditetradec-7-enoyl  (cytosol)